L-leucine biosynthesis in Mycobacterium helveticum

Class: Amino-acid biosynthesis. Proteins placed by automatic annotation (unreviewed entries).

Sub-pathway: L-leucine from 3-methyl-2-oxobutanoate
Step 2 of 4: 3-isopropylmalate dehydratase (EC 4.2.1.33). Genes: leuC (FPZ47_22125, A0A557XF56), leuC (FPZ47_11365, A0A557XUQ1), leuD (FPZ47_11370, A0A557XUR1)
  (2R,3S)-3-isopropylmalate = (2S)-2-isopropylmalate [RHEA:32287]
Step 3 of 4: 3-isopropylmalate dehydrogenase (EC 1.1.1.85). Genes: leuB (FPZ47_11325, A0A557XUQ5)
  (2R,3S)-3-isopropylmalate + NAD(+) = 4-methyl-2-oxopentanoate + CO2 + NADH [RHEA:32271]
Step 4 of 4: branched-chain-amino-acid transaminase (EC 2.6.1.42). Genes: FPZ47_15950 (A0A557XNG4)
  L-leucine + 2-oxoglutarate = 4-methyl-2-oxopentanoate + L-glutamate [RHEA:18321]
  L-isoleucine + 2-oxoglutarate = (S)-3-methyl-2-oxopentanoate + L-glutamate [RHEA:24801]
  L-valine + 2-oxoglutarate = 3-methyl-2-oxobutanoate + L-glutamate [RHEA:24813]
